Cysteine and methionine metabolism - Pseudomonas orientalis
KEGG pathway poi00270
Organism: Pseudomonas orientalis (Prokaryotes > Bacteria > other Gammaproteobacteria > Pseudomonas)
Genes are placed on KEGG's reference pathway by orthology. The organism may not use every step.
Only part of this genome's gene assignments is listed here.
Class: Metabolism > Amino acid metabolism

## Cysteine biosynthesis, serine => cysteine (module M00021, complete in this genome)
1) L-Serine <=> O-Acetyl-L-serine. L-Serine + Acetyl-CoA <=> O-Acetyl-L-serine + CoA (R00586, EC 2.3.1.30). Catalysed by serine O-acetyltransferase: BOP93_21355.
2) O-Acetyl-L-serine + Hydrogen sulfide => L-Cysteine. O-Acetyl-L-serine + Hydrogen sulfide <=> L-Cysteine + Acetate (R00897, EC 2.5.1.47). Catalysed by cysteine synthase: BOP93_07400.

## Further reactions
S-Methyl-5-thio-D-ribose 1-phosphate <=> S-Methyl-5-thio-D-ribulose 1-phosphate (R04420, EC 5.3.1.23). Catalysed by methylthioribose-1-phosphate isomerase: BOP93_07800.
2-Hydroxy-3-keto-5-methylthiopentenyl-1-phosphate => 1,2-Dihydroxy-5-(methylthio)pent-1-en-3-one. 2-Hydroxy-3-keto-5-methylthiopentenyl-1-phosphate + H2O <=> 1,2-Dihydroxy-5-(methylthio)pent-1-en-3-one + Orthophosphate (R07394, EC 3.1.3.87). Catalysed by 2-hydroxy-3-keto-5-methylthiopentenyl-1-phosphate phosphatase: BOP93_05410.
L-Homoserine <=> O-Succinyl-L-homoserine. Succinyl-CoA + L-Homoserine <=> CoA + O-Succinyl-L-homoserine (R01777, EC 2.3.1.46). Catalysed by homoserine O-acetyltransferase/O-succinyltransferase: BOP93_24570.
S-Adenosyl-L-methionine => S-Adenosyl-L-homocysteine. S-Adenosyl-L-methionine + DNA cytosine <=> S-Adenosyl-L-homocysteine + 5-Methylcytosine in DNA (R04858, EC 2.1.1.37). Catalysed by DNA (cytosine-5)-methyltransferase 1: BOP93_13610.
L-Homoserine => O-Acetyl-L-homoserine. Acetyl-CoA + L-Homoserine <=> CoA + O-Acetyl-L-homoserine (R01776, EC 2.3.1.31). Catalysed by homoserine O-acetyltransferase/O-succinyltransferase: BOP93_24570.
3-Sulfino-L-alanine => 3-Sulfinylpyruvate. 3-Sulfino-L-alanine + 2-Oxoglutarate <=> 3-Sulfinylpyruvate + L-Glutamate (R02619, EC 2.6.1.1). Catalysed by aspartate aminotransferase: BOP93_18355.
Mercaptopyruvate => Pyruvate. Mercaptopyruvate + Thioredoxin <=> Hydrogen sulfide + Pyruvate + Thioredoxin disulfide (R03105, EC 2.8.1.2). Catalysed by thiosulfate/3-mercaptopyruvate sulfurtransferase: BOP93_24665.
L-Cysteine <=> Mercaptopyruvate. L-Cysteine + 2-Oxoglutarate <=> Mercaptopyruvate + Glutamate (R00896, EC 2.6.1.1). Catalysed by aspartate aminotransferase: BOP93_18355.
L-Cysteate <=> 3-Sulfopyruvate. L-Cysteate + 2-Oxoglutarate <=> 3-Sulfopyruvate + L-Glutamate (R02433, EC 2.6.1.1). Catalysed by aspartate aminotransferase: BOP93_18355.
L-Cysteine <=> D-Cysteine (R00903, EC 5.1.1.10). Catalysed by amino-acid racemase: BOP93_12660.
3-Phosphonooxypyruvate <=> 3-Phospho-D-glycerate. 3-Phospho-D-glycerate + NAD+ <=> 3-Phosphonooxypyruvate + NADH + H+ (R01513, EC 1.1.1.95). Catalysed by D-3-phosphoglycerate dehydrogenase / 2-oxoglutarate reductase: BOP93_24855.
O-Phospho-L-serine => L-Cysteine. O-Phospho-L-serine + Hydrogen sulfide <=> L-Cysteine + Orthophosphate (R07274, EC 2.5.1.47). Catalysed by cysteine synthase: BOP93_07400.

## Modules complete in this genome
Cysteine biosynthesis, serine => cysteine (M00021)
